Carbohydrate-active enzymes of one genome, by CAZy family (locus or protein name [GenBank protein]).
Glycoside Hydrolases (GH) in 1 proteins; GlycosylTransferases (GT) in 5 proteins; Carbohydrate Esterases (CE) in 1 proteins

GH103 (1): Z664_02885 [AJC50642.1]
GT19 (1): Z664_00940 [AJC50314.1]
GT28 (1): Z664_01410 (MurG) [AJC50394.1]
GT30 (1): Z664_01305 [AJC50375.1]
GT119 (2): Z664_02880 [AJC50641.1]; Z664_01405 [AJC50393.1]
CE11 (1): Z664_01440 [AJC50400.1]

Name of this entry: Coxiella endosymbiont of Amblyomma americanum.